EMBL GEMs Mycoplasma leonicaptivi ATCC 49890: Reactions with no subsystem
Organism: Mycoplasma leonicaptivi ATCC 49890
6 reactions and 1 gene.

1. KDOCT, EC 2.7.7.38
   CTP + 3-Deoxy-D-manno-2-octulosonate => CMP-3-deoxy-D-manno-octulosonate + Diphosphate  (cytosol)

2. Phosphoglycerate mutase (PGM_1), EC 5.4.2.12
   3-Phospho-D-glycerate <=> D-Glycerate 2-phosphate  (cytosol)
   Genes: WP_027121565.1

3. Pyruvate synthase (POR_2)
   CoA + Pyruvate + Ferredoxin (oxidized form 4:2) <=> Acetyl-CoA + CO2 + H+ + Ferredoxin (reduced form 4:2)  (cytosol)

4. Hydroxymethylglutaryl CoA synthase (ir) (HMGCOASi), EC 2.3.3.10
   Acetoacetyl-CoA + Acetyl-CoA + H2O => CoA + H+ + Hydroxymethylglutaryl CoA  (cytosol)

5. Hydroxymethylglutaryl CoA reductase (ir) (HMGCOARi), EC 1.1.1.34
   2 H+ + 2 NADPH + Hydroxymethylglutaryl CoA => CoA + 2 NADP+ + R Mevalonate  (cytosol)

6. Biomass reaction (Growth)
   0.000215957 10-Formyltetrahydrofolate + 0.497466 L-Alanine + 0.000215957 S-Adenosyl-L-methionine + 0.286451 L-Arginine + 0.233442 L-Asparagine + 0.233442 L-Aspartate + 52.4155 ATP + 0.00504062 Calcium + 0.00504062 Chloride + 0.000557809 CoA + 9.68419e-05 Co2+ + 0.129292 CTP + 0.000686609 Cu2+ + 0.0886878 L-Cysteine + 0.0253397 DATP + 0.0261638 DCTP + 0.0261638 DGTP + 0.0253397 DTTP + 0.000215957 FAD + 0.00650293 Fe2+ + 0.00756142 Fe3+ + 0.254849 L-Glutamine + 0.254849 L-Glutamate + 0.59329 Glycine + 0.208303 GTP + 47.0666 H2O + 0.0917461 L-Histidine + 0.281354 L-Isoleucine + 0.189029 Potassium + 0.436303 L-Leucine + 0.332324 L-Lysine + 0.148832 L-Methionine + 0.00840103 Magnesium + 0.000215957 5,10-Methylenetetrahydrofolate + 0.000669178 Mn2+ + 9.68419e-05 Menaquinol 8 + 0.00177318 NAD+ + 0.000432883 NADP+ + 0.179414 L-Phenylalanine + 0.214074 L-Proline + 0.000215957 Pyridoxal 5'-phosphate + 0.000215957 Riboflavin + 0.208977 L-Serine + 0.004201 Sulfate + 0.000215957 5,6,7,8-Tetrahydrofolate + 0.000215957 Thiamine diphosphate + 0.245675 L-Threonine + 0.0550478 L-Tryptophan + 0.133541 L-Tyrosine + 0.0968419 Undecaprenyl-diphospho-N-acetylmuramoyl-(N-acetylglucosamine)-L-ala-D-glu-meso-2,6-diaminopimeloyl-D-ala-D-ala + 0.139553 UTP + 0.409798 L-Valine + 0.000330231 Zinc => 52.2462 ADP + 52.2462 H+ + 52.242 Phosphate + 0.749462 Diphosphate  (cytosol)